Menaquinone biosynthesis in Geodermatophilus telluris

Class: Quinol/quinone metabolism. Proteins placed by automatic annotation (unreviewed entries).

Sub-pathway: menaquinol from 1,4-dihydroxy-2-naphthoate
Step 1 of 2: 1,4-dihydroxy-2-naphthoate polyprenyltransferase (EC 2.5.1.74). Genes: menA (SAMN05660690_0619, A0A1G6J1F3)
  an all-trans-polyprenyl diphosphate + 1,4-dihydroxy-2-naphthoate + H(+) = a 2-demethylmenaquinol + CO2 + diphosphate [RHEA:26478]
Step 2 of 2: demethylmenaquinone methyltransferase (EC 2.1.1.163). Genes: menG (SAMN05660690_0612, A0A1G6J0N9)
  a 2-demethylmenaquinol + S-adenosyl-L-methionine = a menaquinol + S-adenosyl-L-homocysteine + H(+) [RHEA:42640]

Not placed at a step:
Member: o-succinylbenzoate synthase (EC 4.2.1.113). Genes: menC (SAMN05660690_0617, A0A1G6J145)
  (1R,6R)-6-hydroxy-2-succinyl-cyclohexa-2,4-diene-1-carboxylate = 2-succinylbenzoate + H2O [RHEA:10196]
Member: 2-succinyl-5-enolpyruvyl-6-hydroxy-3-cyclohexene-1-carboxylic-acid synthase (EC 2.2.1.9). Genes: menD (SAMN05660690_0616, A0A1G6J125)
  isochorismate + 2-oxoglutarate + H(+) = 5-enolpyruvoyl-6-hydroxy-2-succinyl-cyclohex-3-ene-1-carboxylate + CO2 [RHEA:25593]
Member: 1,4-dihydroxy-2-naphthoyl-CoA synthase (EC 4.1.3.36). Genes: menB (SAMN05660690_1174, A0A1G6L4I9), menB (SAMN05660690_3973, A0A1G6TPY4)
  2-succinylbenzoyl-CoA + H(+) = 1,4-dihydroxy-2-naphthoyl-CoA + H2O [RHEA:26562]
